Organism: Pedobacter miscanthi. Proteins placed by automatic annotation (unreviewed entries).

Sub-pathway: 2-oxobutanoate from L-threonine
Step 1 of 1: threonine ammonia-lyase (EC 4.3.1.19). Genes: ilvA (DRW42_21590, A0A366KNZ0)
  L-threonine = 2-oxobutanoate + NH4(+) [RHEA:22108]

Sub-pathway: L-isoleucine from 2-oxobutanoate
Step 1 of 4: acetolactate synthase (EC 2.2.1.6). Genes: ilvB (DRW42_21645, A0A366KNY1), ilvN (DRW42_21640, A0A366KP00)
  2 pyruvate + H(+) = (2S)-2-acetolactate + CO2 [RHEA:25249]
Step 2 of 4: ketol-acid reductoisomerase (NADP(+)) (EC 1.1.1.86); ketol-acid reductoisomerase [NAD(P)(+)] (EC 1.1.1.383). Genes: ilvC (DRW42_21625, A0A366KQ33)
  (2R)-2,3-dihydroxy-3-methylbutanoate + NADP(+) = (2S)-2-acetolactate + NADPH + H(+) [RHEA:22068]
  (2R,3R)-2,3-dihydroxy-3-methylpentanoate + NADP(+) = (S)-2-ethyl-2-hydroxy-3-oxobutanoate + NADPH + H(+) [RHEA:13493]
Step 3 of 4: dihydroxy-acid dehydratase (EC 4.2.1.9). Genes: ilvD (DRW42_21655, A0A366KQF6)
  (2R)-2,3-dihydroxy-3-methylbutanoate = 3-methyl-2-oxobutanoate + H2O [RHEA:24809]
  (2R,3R)-2,3-dihydroxy-3-methylpentanoate = (S)-3-methyl-2-oxopentanoate + H2O [RHEA:27694]
Step 4 of 4: branched-chain-amino-acid transaminase (EC 2.6.1.42). Genes: ilvE (DRW42_21665, A0A366KP12)
  L-leucine + 2-oxoglutarate = 4-methyl-2-oxopentanoate + L-glutamate [RHEA:18321]
  L-valine + 2-oxoglutarate = 3-methyl-2-oxobutanoate + L-glutamate [RHEA:24813]
  L-isoleucine + 2-oxoglutarate = (S)-3-methyl-2-oxopentanoate + L-glutamate [RHEA:24801]
Step 4 of 4: branched-chain-amino-acid transaminase (EC 2.6.1.42). Genes: DRW42_12235 (A0A366KZF0)
  L-isoleucine + 2-oxoglutarate = (S)-3-methyl-2-oxopentanoate + L-glutamate [RHEA:24801]
  L-leucine + 2-oxoglutarate = 4-methyl-2-oxopentanoate + L-glutamate [RHEA:18321]
  L-valine + 2-oxoglutarate = 3-methyl-2-oxobutanoate + L-glutamate [RHEA:24813]

Pathway: L-isoleucine biosynthesis (amino-acid biosynthesis) in Pedobacter miscanthi.
